L-valine biosynthesis in Mycolicibacterium rhodesiae

Class: Amino-acid biosynthesis. Proteins placed by automatic annotation (unreviewed entries).

Sub-pathway: L-valine from pyruvate
Step 1 of 4: acetolactate synthase (EC 2.2.1.6). Genes: BST42_23610 (A0A1X0IM68), BST42_19860 (A0A1X0IQV3), BST42_15910 (A0A1X0IUL8), BST42_12465 (A0A1X0IW61), BST42_11610 (A0A1X0IXW1), BST42_10045 (A0A1X0IY41), BST42_01215 (A0A1X0J4V1), BST42_01220 (A0A1X0J5R1)
  2 pyruvate + H(+) = (2S)-2-acetolactate + CO2 [RHEA:25249]
Step 2 of 4: ketol-acid reductoisomerase (NADP(+)) (EC 1.1.1.86); ketol-acid reductoisomerase [NAD(P)(+)] (EC 1.1.1.383). Genes: ilvC (BST42_01225, A0A1X0J5P4)
  (2R)-2,3-dihydroxy-3-methylbutanoate + NADP(+) = (2S)-2-acetolactate + NADPH + H(+) [RHEA:22068]
  (2R,3R)-2,3-dihydroxy-3-methylpentanoate + NADP(+) = (S)-2-ethyl-2-hydroxy-3-oxobutanoate + NADPH + H(+) [RHEA:13493]
Step 3 of 4: dihydroxy-acid dehydratase (EC 4.2.1.9). Genes: ilvD (BST42_05205, A0A1X0J259)
  (2R)-2,3-dihydroxy-3-methylbutanoate = 3-methyl-2-oxobutanoate + H2O [RHEA:24809]
  (2R,3R)-2,3-dihydroxy-3-methylpentanoate = (S)-3-methyl-2-oxopentanoate + H2O [RHEA:27694]
Step 4 of 4: branched-chain-amino-acid transaminase (EC 2.6.1.42). Genes: BST42_24325 (A0A1X0ILE1)
  L-isoleucine + 2-oxoglutarate = (S)-3-methyl-2-oxopentanoate + L-glutamate [RHEA:24801]
  L-valine + 2-oxoglutarate = 3-methyl-2-oxobutanoate + L-glutamate [RHEA:24813]
  L-leucine + 2-oxoglutarate = 4-methyl-2-oxopentanoate + L-glutamate [RHEA:18321]
